Uracil degradation via oxidative pathway in Jiangella alba

Class: Pyrimidine metabolism. Proteins placed by automatic annotation (unreviewed entries).

Sub-pathway: malonate and urea from uracil
Step 2 of 3: barbiturase (EC 3.5.2.1). Genes: SAMN04488561_2705 (A0A1H5LPX3)
  barbiturate + H2O = 3-oxo-3-ureidopropanoate [RHEA:18653]
